A KEGG organism pathway
Organism: Runella slithyformis (Prokaryotes > Bacteria > Bacteroidota > Runella)
Derived from the reference map by orthology, which does not show that the pathway is active here.

Genes:
  Runsl_2262: Acyl-CoA oxidase [K00232; EC 1.3.3.6]
  Runsl_0170: Long-chain-fatty-acid--CoA ligase [K01897; EC 6.2.1.3]
  Runsl_1925: Long-chain-fatty-acid--CoA ligase [K01897; EC 6.2.1.3]
  Runsl_5498: Long-chain-fatty-acid--CoA ligase [K01897; EC 6.2.1.3]
  Runsl_3927: FAD dependent oxidoreductase [K00273; EC 1.4.3.3]
  Runsl_1082: isocitrate dehydrogenase, NADP-dependent [K00031; EC 1.1.1.42]
  Runsl_3388: isocitrate dehydrogenase [K00031; EC 1.1.1.42]
  Runsl_5156: Hydroxymethylglutaryl-CoA lyase [K01640; EC 4.1.3.4]
  Runsl_1929: Manganese/iron superoxide dismutase [K04564; EC 1.15.1.1]
  Runsl_1994: Superoxide dismutase [K04564; EC 1.15.1.1]

The pathway described above: Peroxisome - Runella slithyformis
KEGG pathway rsi04146
Class: Cellular Processes > Transport and catabolism
